Organism: Chimaeribacter arupi. Proteins placed by automatic annotation (unreviewed entries).

Sub-pathway: ppGpp from GDP
Step 1 of 1: guanosine-3',5'-bis(diphosphate) 3'-diphosphatase (EC 3.1.7.2). Genes: CYR34_14160 (A0A2N5EL92)
  guanosine 3',5'-bis(diphosphate) + H2O = GDP + diphosphate + H(+) [RHEA:14253]

Sub-pathway: ppGpp from GTP
Step 2 of 2: guanosine-5'-triphosphate,3'-diphosphate diphosphatase (EC 3.6.1.40). Genes: gppA (CYR34_18285, A0A2N5EIQ4)
  guanosine 3'-diphosphate 5'-triphosphate + H2O = guanosine 3',5'-bis(diphosphate) + phosphate + H(+) [RHEA:13073]

Pathway: ppGpp biosynthesis (purine metabolism) in Chimaeribacter arupi.
